Organism: Caballeronia mineralivorans PML1(12). Proteins placed by automatic annotation (unreviewed entries).

Sub-pathway: D-glyceraldehyde 3-phosphate and glycerone phosphate from D-glucose
Step 2 of 4: glucose-6-phosphate isomerase (EC 5.3.1.9). Genes: pgi (EOS_37520, A0A0J1CKD8)
  alpha-D-glucose 6-phosphate = beta-D-fructose 6-phosphate [RHEA:11816]
Step 4 of 4: fructose-bisphosphate aldolase (EC 4.1.2.13). Genes: EOS_30070 (A0A0J1CPJ6), EOS_14000 (A0A0J1CYH7), EOS_06140 (A0A0J1D2X7)
  beta-D-fructose 1,6-bisphosphate = D-glyceraldehyde 3-phosphate + dihydroxyacetone phosphate [RHEA:14729]

Sub-pathway: D-glyceraldehyde 3-phosphate from glycerone phosphate
Step 1 of 1: triose-phosphate isomerase (EC 5.3.1.1). Genes: tpiA (EOS_00195, A0A0J1D6F5)
  D-glyceraldehyde 3-phosphate = dihydroxyacetone phosphate [RHEA:18585]

Sub-pathway: pyruvate from D-glyceraldehyde 3-phosphate
Step 2 of 5: phosphoglycerate kinase (EC 2.7.2.3). Genes: pgk (EOS_30060, A0A0J1CPN0)
  (2R)-3-phosphoglycerate + ATP = (2R)-3-phospho-glyceroyl phosphate + ADP [RHEA:14801]
Step 3 of 5: phosphoglycerate mutase (2,3-diphosphoglycerate-dependent) (EC 5.4.2.11); phosphoglycerate mutase (2,3-diphosphoglycerate-independent) (EC 5.4.2.12). Genes: gpmA (EOS_28605, A0A0J1CQW4)
  (2R)-2-phosphoglycerate = (2R)-3-phosphoglycerate [RHEA:15901]
Step 4 of 5: phosphopyruvate hydratase (EC 4.2.1.11). Genes: eno (EOS_33325, A0A0J1CNG8)
  (2R)-2-phosphoglycerate = phosphoenolpyruvate + H2O [RHEA:10164]
Step 5 of 5: pyruvate kinase (EC 2.7.1.40). Genes: EOS_30065 (A0A0J1CQL2), EOS_00920 (A0A0J1D635)
  pyruvate + ATP = phosphoenolpyruvate + ADP + H(+) [RHEA:18157]

Not placed at a step:
Other members. Genes: EOS_13655 (A0A0J1CYL8)

Pathway: glycolysis (carbohydrate degradation) in Caballeronia mineralivorans PML1(12).
